Purine nucleoside salvage in Myxococcus stipitatus DSM 14675

Class: Purine metabolism. Proteins placed by automatic annotation (unreviewed entries).

Member: purine-nucleoside phosphorylase (EC 2.4.2.1). Genes: MYSTI_06556 (L7UMY5)
  a purine D-ribonucleoside + phosphate = a purine nucleobase + alpha-D-ribose 1-phosphate [RHEA:19805]
